DUMP biosynthesis in Brucella rhizosphaerae

Class: Pyrimidine metabolism. Proteins placed by automatic annotation (unreviewed entries).

Sub-pathway: dUMP from dCTP (dUTP route)
Step 2 of 2: dUTP diphosphatase (EC 3.6.1.23). Genes: dut (CEV32_1425, A0A256F8J4)
  dUTP + H2O = dUMP + diphosphate + H(+) [RHEA:10248]
